Organism: Streptomyces spongiae. Proteins placed by automatic annotation (unreviewed entries).

Sub-pathway: UDP-alpha-D-glucuronate from UDP-alpha-D-glucose
Step 1 of 1: UDP-glucose 6-dehydrogenase (EC 1.1.1.22). Genes: FNH08_27750 (A0A5N8XNB4), FNH08_35820 (A0A5N8XSJ3)
  UDP-alpha-D-glucose + 2 NAD(+) + H2O = UDP-alpha-D-glucuronate + 2 NADH + 3 H(+) [RHEA:23596]

Pathway: UDP-alpha-D-glucuronate biosynthesis (nucleotide-sugar biosynthesis) in Streptomyces spongiae.
